One subsystem of AGORA2 Proteus vulgaris NCTC401, a genome-scale metabolic model of Proteus vulgaris NCTC401, version 2.01: 5 reactions and 5 genes.
Reactions are grouped by the subsystem they have in other AGORA2 strains.

1. Propanoate:CoA ligase (AMP-forming) irreversible
   ATP + proton + Propionate => Propinol adenylate + Diphosphate  (cytoplasm)
   Genes: Proteus_vulgaris_NCTC401__.RAST.CDS.482

2. Propinol Adenylate:Coa Ligase (AMP-Forming) Ec:6.2.1.17 Ec:6.2.1.1
   Propinol adenylate + Coenzyme A <=> AMP + proton + Propanoyl-CoA  (cytoplasm)
   Genes: Proteus_vulgaris_NCTC401__.RAST.CDS.482

3. ATP:(R)-Glycerate 3-Phosphotransferase Ec:2.7.1.31
   ATP + D-glycerate => 3-Phospho-D-glycerate + ADP + proton  (cytoplasm)
   Genes: Proteus_vulgaris_NCTC401__.RAST.CDS.2475

4. Isocitrate:NADP+ Oxidoreductase (Decarboxylating) Ec:1.1.1.42
   Isocitrate + Nicotinamide adenine dinucleotide phosphate <=> oxalatosuccinate(3-) + proton + Nicotinamide adenine dinucleotide phosphate - reduced  (cytoplasm)
   Genes: Proteus_vulgaris_NCTC401__.RAST.CDS.2682 or Proteus_vulgaris_NCTC401__.RAST.CDS.2635 or Proteus_vulgaris_NCTC401__.RAST.CDS.2573

5. Oxalosuccinate:NADP+ Oxidoreductase (Decarboxylating) Ec:1.1.1.42
   oxalatosuccinate(3-) + proton => 2-Oxoglutarate + Carbon dioxide  (cytoplasm)
   Genes: Proteus_vulgaris_NCTC401__.RAST.CDS.2682 or Proteus_vulgaris_NCTC401__.RAST.CDS.2635 or Proteus_vulgaris_NCTC401__.RAST.CDS.2573

Subsystem: Unassigned